A KEGG organism pathway
Organism: Methylocystis parvus (Prokaryotes > Bacteria > Alphaproteobacteria > Methylocystis)
Genes are placed on KEGG's reference pathway by orthology. The organism may not use every step.
Only part of this genome's gene assignments is listed here.

Reactions:
  Squalene <=> Diploptene (R07322, EC 5.4.99.17). Catalysed by squalene-hopene/tetraprenyl-beta-curcumene cyclase: shc (F7D14_11010).
  Squalene => Diplopterol. Squalene + H2O <=> Diplopterol (R07323, EC 4.2.1.129). Catalysed by squalene-hopene/tetraprenyl-beta-curcumene cyclase: shc.

Name of this pathway: Sesquiterpenoid and triterpenoid biosynthesis - Methylocystis parvus
KEGG pathway mpar00909
Class: Metabolism > Metabolism of terpenoids and polyketides
